Protein lipoylation via endogenous pathway in Winogradskyella flava

Class: Protein modification. Proteins placed by automatic annotation (unreviewed entries).

Sub-pathway: protein N(6)-(lipoyl)lysine from octanoyl-[acyl-carrier-protein]
Step 1 of 2: lipoyl(octanoyl) transferase (EC 2.3.1.181). Genes: lipB (H7F21_15425, A0A842IXR7)
  octanoyl-[ACP] + L-lysyl-[protein] = N(6)-octanoyl-L-lysyl-[protein] + holo-[ACP] + H(+) [RHEA:17665]
Step 2 of 2: lipoyl synthase (EC 2.8.1.8). Genes: lipA (H7F21_05610, A0A842IS10)
  [[Fe-S] cluster scaffold protein carrying a second [4Fe-4S](2+) cluster] + N(6)-octanoyl-L-lysyl-[protein] + 2 oxidized [2Fe-2S]-[ferredoxin] + 2 S-adenosyl-L-methionine + 4 H(+) = [[Fe-S] cluster scaffold protein] + N(6)-[(R)-dihydrolipoyl]-L-lysyl-[protein] + 4 Fe(3+) + 2 hydrogen sulfide + 2 5'-deoxyadenosine + 2 L-methionine + 2 reduced [2Fe-2S]-[ferredoxin] [RHEA:16585]
